# Other glycan degradation - Cannabis sativa (hemp)
KEGG pathway csav00511
Organism: Cannabis sativa (hemp) (Eukaryotes > Plants > Eudicots > Hemp family)
Genes are placed on KEGG's reference pathway by orthology. The organism may not use every step.
Class: Metabolism > Glycan biosynthesis and metabolism

[Genes]
115704857: uncharacterized protein LOC115704857 [K01190; EC 3.2.1.23]
115706967: beta-galactosidase 17 [K12309; EC 3.2.1.23]
115695950: beta-hexosaminidase 2 [K12373; EC 3.2.1.52]
115699114: beta-hexosaminidase 3 [K12373; EC 3.2.1.52]
115707986: beta-hexosaminidase 1 [K12373; EC 3.2.1.52]
115700601: alpha-mannosidase At3g26720 [K01191; EC 3.2.1.24]
115700606: probable alpha-mannosidase At5g13980 [K01191; EC 3.2.1.24]
115702659: alpha-mannosidase [K01191; EC 3.2.1.24]
115705668: probable alpha-mannosidase At5g13980 isoform X1 [K01191; EC 3.2.1.24]
115705818: cytosolic endo-beta-N-acetylglucosaminidase 1 [K01227; EC 3.2.1.96]
115705819: cytosolic endo-beta-N-acetylglucosaminidase 1 [K01227; EC 3.2.1.96]
133033627: cytosolic endo-beta-N-acetylglucosaminidase 1-like [K01227; EC 3.2.1.96]
133033629: cytosolic endo-beta-N-acetylglucosaminidase 1-like [K01227; EC 3.2.1.96]
115709179: alpha-L-fucosidase 1 [K01206; EC 3.2.1.51]
115716346: alpha-L-fucosidase 1 isoform X1 [K01206; EC 3.2.1.51]
115703027: alpha-L-fucosidase 2 [K15923; EC 3.2.1.51]
115708063: probable isoaspartyl peptidase/L-asparaginase 3 isoform X1 [K01444; EC 3.5.1.26]
115712025: uncharacterized protein LOC115712025 isoform X1 [K17108; EC 3.2.1.45]
115722142: uncharacterized protein LOC115722142 [K17108; EC 3.2.1.45]
